Pathway: beta-Alanine metabolism - Exiguobacterium aurantiacum
KEGG pathway eaur00410
Organism: Exiguobacterium aurantiacum (Prokaryotes > Bacteria > Bacilli > Exiguobacterium)
The steps and any description are KEGG's general ones. This genome's genes are matched to them by orthology.
Class: Metabolism > Metabolism of other amino acids

## Reactions
beta-Alanine => Pantothenate. ATP + (R)-Pantoate + beta-Alanine <=> AMP + Diphosphate + Pantothenate (R02473, EC 6.3.2.1). Catalysed by pantoate--beta-alanine ligase: panC (NMQ00_08985).
L-Aspartate => beta-Alanine. L-Aspartate <=> beta-Alanine + CO2 (R00489, EC 4.1.1.11). Catalysed by aspartate 1-decarboxylase: NMQ00_08980.
3-Aminopropanal => beta-Alanine. 3-Aminopropanal + NAD+ + H2O <=> beta-Alanine + NADH + H+ (R00904, EC 1.2.1.3). Catalysed by aldehyde dehydrogenase (NAD+): NMQ00_12565.
4-Aminobutyraldehyde => 4-Aminobutanoate. 4-Aminobutyraldehyde + NAD+ + H2O <=> 4-Aminobutanoate + NADH + H+ (R02549, EC 1.2.1.3). Catalysed by aldehyde dehydrogenase (NAD+): NMQ00_12565.

## Compounds on the reference map, across all species
Acetyl-CoA; L-Aspartate; Malonyl-CoA; beta-Alanine; Propanoyl-CoA; Uracil; L-Histidine; 3-Oxopropanoate; Spermidine; 4-Aminobutanoate; Malonate; Carnosine; 5,6-Dihydrouracil; 4-Aminobutyraldehyde; Spermine; Propynoate; Pantothenate; Propenoyl-CoA; 1,3-Diaminopropane; 3-Hydroxypropanoate; N-Acetyl-beta-alanine; beta-Alanyl-N(pi)-methyl-L-histidine; beta-Alanyl-CoA; 3-Ureidopropionate; D-4'-Phosphopantothenate; Quinolinate; beta-Alanyl-L-arginine; beta-Alanyl-L-lysine; 3-Aminopropanal; 3-Hydroxypropionyl-CoA; beta-Nitropropanoate; 3-Aminopropiononitrile

## Related pathways
Fatty acid biosynthesis; Pyrimidine metabolism; Alanine, aspartate and glutamate metabolism; Arginine and proline metabolism; Cyanoamino acid metabolism; Propanoate metabolism; Pantothenate and CoA biosynthesis
